Riboflavin metabolism - Brucella anthropi OAB
KEGG pathway oah00740
Organism: Brucella anthropi OAB (Prokaryotes > Bacteria > Alphaproteobacteria > Brucella)
Derived from the reference map by orthology, which does not show that the pathway is active here.
Class: Metabolism > Metabolism of cofactors and vitamins

[Riboflavin biosynthesis, plants and bacteria, GTP => riboflavin/FMN/FAD (module M00125, partly present)]
1) GTP => 2,5-Diamino-6-(5-phospho-D-ribosylamino)pyrimidin-4(3H)-one. GTP + 4 H2O <=> Formate + 2,5-Diamino-6-(5-phospho-D-ribosylamino)pyrimidin-4(3H)-one + 2 Orthophosphate (R00425, EC 3.5.4.25). Catalysed by 3,4-dihydroxy 2-butanone 4-phosphate synthase / GTP cyclohydrolase II: ribB (DR92_2401).
2) 2,5-Diamino-6-(5-phospho-D-ribosylamino)pyrimidin-4(3H)-one => 5-Amino-6-(5'-phosphoribosylamino)uracil. 2,5-Diamino-6-(5-phospho-D-ribosylamino)pyrimidin-4(3H)-one + H2O <=> 5-Amino-6-(5'-phosphoribosylamino)uracil + Ammonia (R03459, EC 3.5.4.26). Catalysed by diaminohydroxyphosphoribosylaminopyrimidine deaminase / 5-amino-6-(5-phosphoribosylamino)uracil reductase: ribD (DR92_1983).
3) 5-Amino-6-(5'-phosphoribosylamino)uracil => 5-Amino-6-(5'-phospho-D-ribitylamino)uracil. 5-Amino-6-(5'-phospho-D-ribitylamino)uracil + NADP+ <=> 5-Amino-6-(5'-phosphoribosylamino)uracil + NADPH + H+ (R03458, EC 1.1.1.193). Catalysed by diaminohydroxyphosphoribosylaminopyrimidine deaminase / 5-amino-6-(5-phosphoribosylamino)uracil reductase: ribD.
4) 5-Amino-6-(5'-phospho-D-ribitylamino)uracil => 5-Amino-6-(1-D-ribitylamino)uracil. Reaction R07280. No gene is listed for this step.
5) New starting compound: D-Ribulose 5-phosphate => L-3,4-Dihydroxybutan-2-one 4-phosphate. D-Ribulose 5-phosphate <=> L-3,4-Dihydroxybutan-2-one 4-phosphate + Formate (R07281, EC 4.1.99.12). Catalysed by 3,4-dihydroxy 2-butanone 4-phosphate synthase / GTP cyclohydrolase II: ribB.
6) 5-Amino-6-(1-D-ribitylamino)uracil + L-3,4-Dihydroxybutan-2-one 4-phosphate => 6,7-Dimethyl-8-(D-ribityl)lumazine. 5-Amino-6-(1-D-ribitylamino)uracil + L-3,4-Dihydroxybutan-2-one 4-phosphate <=> 6,7-Dimethyl-8-(D-ribityl)lumazine + 2 H2O + Orthophosphate (R04457, EC 2.5.1.78). Catalysed by 6,7-dimethyl-8-ribityllumazine synthase: ribH (DR92_1981), ribH2 (DR92_2673).
7) 6,7-Dimethyl-8-(D-ribityl)lumazine => Riboflavin. 2 6,7-Dimethyl-8-(D-ribityl)lumazine <=> Riboflavin + 5-Amino-6-(1-D-ribitylamino)uracil (R00066, EC 2.5.1.9). Catalysed by riboflavin synthase: ribE (DR92_1982).
8) Riboflavin => FMN. ATP + Riboflavin <=> ADP + FMN (R00549, EC 2.7.1.26). Catalysed by riboflavin kinase / FMN adenylyltransferase: ribF (DR92_3473).
9) FMN => FAD. ATP + FMN <=> Diphosphate + FAD (R00161, EC 2.7.7.2). Catalysed by riboflavin kinase / FMN adenylyltransferase: ribF.

[Further reactions]
* Reduced FMN => Dimethylbenzimidazole. Reduced FMN + Oxygen <=> Dimethylbenzimidazole + D-Erythrose 4-phosphate + H2O (R09083, EC 1.13.11.79). Catalysed by 5,6-dimethylbenzimidazole synthase: bluB (DR92_891).
* Dimethylallyl phosphate + Reduced FMN => Prenylated FMNH2. Dimethylallyl phosphate + Reduced FMN <=> Prenylated FMNH2 + Orthophosphate (R11225, EC 2.5.1.129). Catalysed by flavin prenyltransferase: DR92_3383, DR92_4704.
* FMN => Reduced FMN. Reduced FMN + NADP+ <=> FMN + NADPH + H+ (R05706, EC 1.5.1.38). Catalysed by FMN reductase: DR92_4248.
